Organism: Desulfocurvibacter africanus sub africanus Walvis Bay, genome GCF_000212675.2 (Thermodesulfobacteriota); 2 of 4 orthologous groups of one pathway present.

- SerB, Phosphoserine phosphatase (COG0560; EC 3.1.3.3): DESAF_RS07635 (WP_014259651.1, 404 aa), DESAF_RS19930 (WP_014260591.1, 531 aa)
  (1) O-phospho-L-serine + H2O = L-serine + phosphate. (2) O-phospho-D-serine + H2O = D-serine + phosphate
- GlyA, Glycine/serine hydroxymethyltransferase (COG0112; EC 2.1.2.1): DESAF_RS11770 (WP_014260377.1, 412 aa)
  (6R)-5,10-methylene-5,6,7,8-tetrahydrofolate + glycine + H2O = (6S)-5,6,7,8-tetrahydrofolate + L-serine
Not found in this genome: SerA (COG0111), SerC (COG1932)

Pathway or system: Serine biosynthesis.
